One subsystem of EMBL GEMs Fluviicola taffensis DSM 16823, a genome-scale metabolic model of Fluviicola taffensis DSM 16823: 14 reactions and 4 genes.
The model file names no subsystems; reactions are grouped by the subsystem or pathway that their identifiers have in BiGG, VMH, KEGG or MetaCyc, so a group may be only a fragment of its pathway.

reaction | equation | compartment | EC | gene rule | PMID
3,4DHBZt2 | 3,4-Dihydroxybenzoate [extracellular space] <-> 3,4-Dihydroxybenzoate [periplasm] | several | - | WP_013687138.1 | -
3OXOADPt LPAREN ex RPAREN | 3-Oxoadipate [extracellular space] <-> 3-Oxoadipate [periplasm] | several | - | - | -
4-hydroxybenzaldehyde transport via diffusion (extracellular to periplasm) | 4-Hydroxybenzaldehyde [extracellular space] <-> 4-Hydroxybenzaldehyde [periplasm] | several | - | WP_013686444.1 or WP_013686855.1 | -
Aerobactin secretion (to extracellular) | Aerobactin minus Fe3 [periplasm] + H+ [periplasm] -> H+ [cytosol] + Aerobactin minus Fe3 [extracellular space] | several | - | - | -
Aerobactin transport via ton system (extracellular) | Aerobactin [extracellular space] + H+ [periplasm] -> H+ [cytosol] + Aerobactin [periplasm] | several | - | - | -
Arsenate transporter (extracellular to periplasm) | Arsenate [extracellular space] <-> Arsenate [periplasm] | several | - | WP_013686444.1 or WP_013686855.1 | -
Benzoate transport via diffusion (extracellular to periplasm) | Benzoate [extracellular space] <-> Benzoate [periplasm] | several | - | WP_013686444.1 or WP_013686855.1 | -
Guanine transport via diffusion (extracellular to periplasm) | Guanine [extracellular space] <-> Guanine [periplasm] | several | - | WP_013686444.1 or WP_013686855.1 | -
Hexadecanoate transport via facilitated irreversible diffusion (extracellular to periplasm) | Hexadecanoate (n-C16:0) [extracellular space] -> Hexadecanoate (n-C16:0) [periplasm] | several | - | WP_013686078.1 | -
KDO(2)-lipid IV A transport via vector (periplasm to extracellular) | KDO(2)-lipid IV(A) [periplasm] -> KDO(2)-lipid IV(A) [extracellular space] | several | - | - | -
Oxalate:Formate antiporter (extracellular to periplasm) | Oxalate [extracellular space] <-> Oxalate [periplasm] | several | - | WP_013686444.1 or WP_013686855.1 | -
Protoheme transport irreversible out via diffusion (periplasm to extracellular) | Protoheme [periplasm] -> Protoheme [extracellular space] | several | - | - | -
Toluene  outer membrane porin transport | Toluene [extracellular space] <-> Toluene [periplasm] | several | - | WP_013686444.1 or WP_013686855.1 | -
Tetradecenoate transport via facilitated irreversible diffusion (extracellular to periplasm) | Tetradecenoate (n-C14:1) [extracellular space] -> Tetradecenoate (n-C14:1) [periplasm] | several | - | WP_013686078.1 | -

Genes: WP_013687138.1, WP_013686444.1, WP_013686855.1, WP_013686078.1

Subsystem: Transport, Outer Membrane